Organism: Pseudomonas azotoformans. Proteins placed by automatic annotation (unreviewed entries).

Member: glycine hydroxymethyltransferase (EC 2.1.2.1). Genes: glyA (BLL37_27075, A0A1V2J6B1), glyA (BLL37_13125, A0A1V2JKR3)
  (6R)-5,10-methylene-5,6,7,8-tetrahydrofolate + glycine + H2O = (6S)-5,6,7,8-tetrahydrofolate + L-serine [RHEA:15481]
Member: methylenetetrahydrofolate reductase (NADH) (EC 1.5.1.54); methylenetetrahydrofolate reductase [NAD(P)H] (EC 1.5.1.20). Genes: BLL37_12715 (A0A1V2JKJ6)
  (6S)-5-methyl-5,6,7,8-tetrahydrofolate + NAD(+) = (6R)-5,10-methylene-5,6,7,8-tetrahydrofolate + NADH + H(+) [RHEA:19821]
Member: methenyltetrahydrofolate cyclohydrolase (EC 3.5.4.9); methylenetetrahydrofolate dehydrogenase (NADP(+)) (EC 1.5.1.5). Genes: folD (BLL37_22545, A0A1V2J9X6)
  (6R)-5,10-methenyltetrahydrofolate + H2O = (6R)-10-formyltetrahydrofolate + H(+) [RHEA:23700]
  (6R)-5,10-methylene-5,6,7,8-tetrahydrofolate + NADP(+) = (6R)-5,10-methenyltetrahydrofolate + NADPH [RHEA:22812]

Pathway: tetrahydrofolate interconversion (one-carbon metabolism) in Pseudomonas azotoformans.
